EMBL GEMs Atopobacter phocae ATCC BAA 285: Nucleotide Salvage Pathway
Organism: Atopobacter phocae ATCC BAA 285
74 reactions and 31 genes.
The model file names no subsystems; reactions are grouped by the subsystem or pathway that their identifiers have in BiGG, VMH, KEGG or MetaCyc, so a group may be only a fragment of its pathway.

1. 2',3'-cyclic-nucleotide phosphodiesterase (UMP) (periplasm), EC 3.1.4.16
   2',3'-Cyclic UMP + H2O → 3'-UMP + H+  (periplasm)
   Genes: WP_025729284.1

2. 3'-nucleotidase (UMP) (periplasm), EC 3.1.3.6
   3'-UMP + H2O → Phosphate + Uridine  (periplasm)
   Genes: WP_025729284.1

3. 2',3'-cyclic-nucleotide phosphodiesterase (CMP) (periplasm), EC 3.1.4.16
   2',3'-Cyclic CMP + H2O → 3'-cmp + H+  (periplasm)
   Genes: WP_025729284.1

4. 3'-nucleotidase (CMP) (periplasm), EC 3.1.3.6
   3'-cmp + H2O → Cytidine + Phosphate  (periplasm)
   Genes: WP_025729284.1

5. 2',3'-cyclic-nucleotide phosphodiesterase (AMP) (periplasm), EC 3.1.4.16
   2',3'-Cyclic AMP + H2O → 3'-AMP + H+  (periplasm)
   Genes: WP_025729284.1

6. 3'-nucleotidase (AMP) (periplasm), EC 3.1.3.6
   3'-AMP + H2O → Adenosine + Phosphate  (periplasm)
   Genes: WP_025729284.1

7. 2',3'-cyclic-nucleotide phosphodiesterase (GMP) (periplasm), EC 3.1.4.16
   2',3'-Cyclic GMP + H2O → 3'-GMP + H+  (periplasm)
   Genes: WP_025729284.1

8. 3'-nucleotidase (GMP) (periplasm), EC 3.1.3.6
   3'-GMP + H2O → Guanosine + Phosphate  (periplasm)
   Genes: WP_025729284.1

9. Adenylate kinase, EC 2.7.4.3
   AMP + ATP ⇌ 2 ADP  (cytosol)
   Genes: WP_025729651.1

10. Cytidylate kinase (CMP), EC 2.7.4.25
   ATP + CMP ⇌ ADP + CDP  (cytosol)
   Genes: WP_025728603.1

11. Ribonucleoside-diphosphate reductase (CDP), EC 1.17.4.1
   CDP + Reduced thioredoxin → DCDP + H2O + Oxidized thioredoxin  (cytosol)
   Genes: WP_025729490.1 or (WP_025729060.1 and WP_035446056.1)

12. Cytidylate kinase (dCMP), EC 2.7.4.25
   ATP + DCMP ⇌ ADP + DCDP  (cytosol)
   Genes: WP_025728603.1

13. Deoxyadenylate kinase, EC 2.7.4.3
   ATP + DAMP ⇌ ADP + DADP  (cytosol)
   Genes: WP_025729651.1 or WP_025730396.1

14. Deoxyguanylate kinase (dGMP:ATP), EC 2.7.4.8
   ATP + DGMP ⇌ ADP + DGDP  (cytosol)
   Genes: WP_025728040.1

15. GTP amine hydrolysis (spontaneous)
   GTP + H+ + H2O → Ammonium + XTP  (cytosol)
   Genes: none (spontaneous)

16. Nucleoside triphosphate pyrophosphorylase (xtp), EC 3.6.1.66
   H2O + XTP → H+ + Diphosphate + Xanthosine 5'-phosphate  (cytosol)
   Genes: WP_051452878.1

17. 5'-nucleotidase (XMP), EC 3.1.3.5
   H2O + Xanthosine 5'-phosphate → Phosphate + Xanthosine  (cytosol)
   Genes: WP_025729110.1 or WP_025729284.1

18. Purine-nucleoside phosphorylase (Xanthosine), EC 2.4.2.1
   Phosphate + Xanthosine ⇌ Alpha-D-Ribose 1-phosphate + Xanthine  (cytosol)
   Genes: WP_025728585.1 or WP_025729446.1

19. Purine-nucleoside phosphorylase (Adenosine), EC 2.4.2.1
   Adenosine + Phosphate ⇌ Adenine + Alpha-D-Ribose 1-phosphate  (cytosol)
   Genes: WP_025728585.1 or WP_025729446.1

20. Adenine phosphoribosyltransferase, EC 2.4.2.8
   Adenine + 5-Phospho-alpha-D-ribose 1-diphosphate → AMP + Diphosphate  (cytosol)
   Genes: WP_025728270.1

21. Purine-nucleoside phosphorylase (Deoxyadenosine), EC 2.4.2.1
   Deoxyadenosine + Phosphate ⇌ 2-Deoxy-D-ribose 1-phosphate + Adenine  (cytosol)
   Genes: WP_025728585.1 or WP_025729446.1

22. Deoxyuridine phosphorylase, EC 2.4.2.4
   Deoxyuridine + Phosphate ⇌ 2-Deoxy-D-ribose 1-phosphate + Uracil  (cytosol)
   Genes: WP_025728585.1 or WP_025729112.1

23. Purine-nucleoside phosphorylase (Deoxyguanosine), EC 2.4.2.4
   Deoxyguanosine + Phosphate ⇌ 2-Deoxy-D-ribose 1-phosphate + Guanine  (cytosol)
   Genes: WP_025728585.1 or WP_025729446.1

24. Purine-nucleoside phosphorylase (Deoxyinosine), EC 2.4.2.4
   Deoxyinosine + Phosphate ⇌ 2-Deoxy-D-ribose 1-phosphate + Hypoxanthine  (cytosol)
   Genes: WP_025728585.1 or WP_025729446.1

25. Thymidine phosphorylase, EC 2.4.2.4
   Phosphate + Thymidine ⇌ 2-Deoxy-D-ribose 1-phosphate + Thymine  (cytosol)
   Genes: WP_025729112.1

26. Hypoxanthine phosphoribosyltransferase (Hypoxanthine), EC 2.4.2.8
   Hypoxanthine + 5-Phospho-alpha-D-ribose 1-diphosphate → IMP + Diphosphate  (cytosol)
   Genes: WP_025729322.1

27. 5'-nucleotidase (IMP), EC 3.1.3.5
   H2O + IMP → Inosine + Phosphate  (cytosol)
   Genes: WP_025729110.1

28. Purine-nucleoside phosphorylase (Inosine), EC 2.4.2.15
   Inosine + Phosphate ⇌ Hypoxanthine + Alpha-D-Ribose 1-phosphate  (cytosol)
   Genes: WP_025728585.1 or WP_025729446.1

29. Purine-nucleoside phosphorylase (Guanosine), EC 2.4.2.15
   Guanosine + Phosphate ⇌ Guanine + Alpha-D-Ribose 1-phosphate  (cytosol)
   Genes: WP_025728585.1 or WP_025729446.1

30. Guanine phosphoribosyltransferase, EC 2.4.2.8
   Guanine + 5-Phospho-alpha-D-ribose 1-diphosphate → GMP + Diphosphate  (cytosol)
   Genes: WP_025728270.1 or WP_025729322.1

31. Guanylate kinase (GMP:ATP), EC 2.7.4.8
   ATP + GMP ⇌ ADP + GDP  (cytosol)
   Genes: WP_025728040.1

32. 5'-nucleotidase (GMP), EC 3.1.3.5
   GMP + H2O → Guanosine + Phosphate  (cytosol)
   Genes: WP_025729110.1 or WP_025729284.1

33. Pyrimidine-nucleoside phosphorylase (uracil), EC 2.4.2.3
   Phosphate + Uridine ⇌ Alpha-D-Ribose 1-phosphate + Uracil  (cytosol)
   Genes: WP_025729112.1

34. Uracil phosphoribosyltransferase, EC 2.4.2.9
   5-Phospho-alpha-D-ribose 1-diphosphate + Uracil → Diphosphate + UMP  (cytosol)
   Genes: WP_025728639.1 or WP_035446028.1

35. 5'-nucleotidase (UMP), EC 3.1.3.5
   H2O + UMP → Phosphate + Uridine  (cytosol)
   Genes: WP_025727950.1 or WP_025729110.1 or WP_025729284.1

36. Uridine kinase  ATPUridine, EC 2.7.1.48
   ATP + Uridine → ADP + H+ + UMP  (cytosol)
   Genes: WP_025727936.1

37. UMP kinase, EC 2.7.4.4
   ATP + UMP ⇌ ADP + UDP  (cytosol)
   Genes: WP_025728603.1 or WP_025729688.1

38. Uridine kinase (GTP:Uridine), EC 2.7.1.48
   GTP + Uridine → GDP + H+ + UMP  (cytosol)
   Genes: WP_025727936.1

39. Xanthine phosphoribosyltransferase, EC 2.4.2.8
   5-Phospho-alpha-D-ribose 1-diphosphate + Xanthine → Diphosphate + Xanthosine 5'-phosphate  (cytosol)
   Genes: WP_035446112.1

40. Nucleoside-diphosphate kinase (ATP:GDP), EC 2.7.4.6
   ATP + GDP ⇌ ADP + GTP  (cytosol)

41. Nicotinate-nucleotide adenylyltransferase, EC 2.7.7.18
   ATP + H+ + Nicotinate D-ribonucleotide ⇌ Deamino-NAD+ + Diphosphate  (cytosol)
   Genes: WP_025729834.1

42. 5'-nucleotidase (dCMP), EC 3.1.3.89
   DCMP + H2O → Deoxycytidine + Phosphate  (cytosol)
   Genes: WP_025729284.1

43. Deoxycytidine deaminase, EC 3.5.4.5
   Deoxycytidine + H+ + H2O → Deoxyuridine + Ammonium  (cytosol)
   Genes: WP_084030329.1

44. Deoxyuridine kinase (ATP:Deoxyuridine), EC 2.7.1.21
   ATP + Deoxyuridine → ADP + DUMP + H+  (cytosol)
   Genes: WP_025728933.1

45. 5'-nucleotidase (dUMP), EC 3.1.3.89
   DUMP + H2O → Deoxyuridine + Phosphate  (cytosol)
   Genes: WP_025727950.1 or WP_025729284.1

46. Thymidylate synthase, EC 2.1.1.45
   DUMP + 5,10-Methylenetetrahydrofolate → 7,8-Dihydrofolate + DTMP  (cytosol)
   Genes: WP_025729177.1 or WP_025730554.1

47. DTMP kinase, EC 2.7.4.9
   ATP + DTMP ⇌ ADP + DTDP  (cytosol)
   Genes: WP_025730174.1

48. Nucleoside-diphosphate kinase (ATP:dTDP), EC 2.7.4.6
   ATP + DTDP ⇌ ADP + DTTP  (cytosol)

49. 5'-nucleotidase (dTMP), EC 3.1.3.89
   DTMP + H2O → Phosphate + Thymidine  (cytosol)
   Genes: WP_025727950.1 or WP_025729284.1

50. Thymidine kinase (ATP:thymidine), EC 2.7.1.21
   ATP + Thymidine → ADP + DTMP + H+  (cytosol)
   Genes: WP_025728933.1

51. Uridylate kinase (dUMP), EC 2.7.4.9
   ATP + DUMP ⇌ ADP + DUDP  (cytosol)
   Genes: WP_025728603.1 or WP_025729688.1 or WP_025730174.1

52. 5'-nucleotidase (CMP), EC 3.1.3.91
   CMP + H2O → Cytidine + Phosphate  (cytosol)
   Genes: WP_025729110.1 or WP_025729284.1

53. Cytidine deaminase, EC 3.5.4.5
   Cytidine + H+ + H2O → Ammonium + Uridine  (cytosol)
   Genes: WP_084030329.1

54. ATP:cytidine 5'-phosphotransferase, EC 2.7.1.48
   ATP + Cytidine → ADP + CMP + H+  (cytosol)
   Genes: WP_025727936.1

55. Cytidine kinase (GTP), EC 2.7.1.48
   Cytidine + GTP → CMP + GDP + H+  (cytosol)
   Genes: WP_025727936.1

56. 5'-nucleotidase (dAMP), EC 3.1.3.89
   DAMP + H2O → Deoxyadenosine + Phosphate  (cytosol)
   Genes: WP_025729284.1

57. 5'-nucleotidase (AMP), EC 3.1.3.5
   AMP + H2O → Adenosine + Phosphate  (cytosol)
   Genes: WP_025729110.1 or WP_025729284.1

58. Adenosine kinase, EC 2.7.1.74
   Adenosine + ATP → ADP + AMP + H+  (cytosol)
   Genes: WP_025730202.1

59. 5'-nucleotidase (dGMP), EC 3.1.3.89
   DGMP + H2O → Deoxyguanosine + Phosphate  (cytosol)
   Genes: WP_025729284.1

60. Nucleoside-triphosphatase (ITP), EC 3.6.1.5
   H2O + ITP → H+ + IDP + Phosphate  (cytosol)
   Genes: WP_025728054.1

61. Nucleoside-triphosphatase (GTP), EC 3.6.5.6
   GTP + H2O → GDP + H+ + Phosphate  (cytosol)
   Genes: WP_025728054.1

62. Nucleoside-triphosphatase (CTP), EC 3.6.1.5
   CTP + H2O → CDP + H+ + Phosphate  (cytosol)
   Genes: WP_025728054.1

63. Pyruvate kinase(2), EC 2.7.1.40
   H+ + Phosphoenolpyruvate + UDP → Pyruvate + UTP  (cytosol)

64. Ribonucleoside triphosphate reductase  UTP, EC 1.17.4.2
   Reduced thioredoxin + UTP → DUTP + H2O + Oxidized thioredoxin  (cytosol)
   Genes: WP_025728735.1

65. DUTP diphosphatase, EC 3.6.1.23
   DUTP + H2O → DUMP + H+ + Diphosphate  (cytosol)
   Genes: WP_025729418.1

66. Ribonucleoside-diphosphate reductase (ADP), EC 1.17.4.1
   ADP + Reduced thioredoxin → DADP + H2O + Oxidized thioredoxin  (cytosol)
   Genes: WP_025729490.1

67. Ribonucleoside-diphosphate reductase (GDP), EC 1.17.4.1
   GDP + Reduced thioredoxin → DGDP + H2O + Oxidized thioredoxin  (cytosol)
   Genes: WP_025729490.1 or (WP_025729060.1 and WP_035446056.1)

68. Ribonucleoside-diphosphate reductase (UDP), EC 1.17.4.1
   Reduced thioredoxin + UDP → DUDP + H2O + Oxidized thioredoxin  (cytosol)
   Genes: WP_025729490.1

69. Ribonucleoside triphosphate reductase  ATP, EC 1.17.4.2
   ATP + Reduced thioredoxin → DATP + H2O + Oxidized thioredoxin  (cytosol)
   Genes: WP_025728735.1

70. DATP amine hydrolysis (spontaneous)
   DATP + H+ + H2O → DITP + Ammonium  (cytosol)
   Genes: none (spontaneous)

71. Nucleoside triphosphate pyrophosphorylase (ditp), EC 3.6.1.66
   DITP + H2O → DIMP + H+ + Diphosphate  (cytosol)
   Genes: WP_051452878.1

72. 5'-nucleotidase (dIMP)
   DIMP + H2O → Deoxyinosine + Phosphate  (cytosol)

73. Ribonucleoside triphosphate reductase  GTP, EC 1.17.4.2
   GTP + Reduced thioredoxin → DGTP + H2O + Oxidized thioredoxin  (cytosol)
   Genes: WP_025728735.1

74. Ribonucleoside triphosphate reductase  CTP, EC 1.17.4.2
   CTP + Reduced thioredoxin → DCTP + H2O + Oxidized thioredoxin  (cytosol)
   Genes: WP_025728735.1

Genes: WP_025729284.1, WP_025729651.1, WP_025730202.1, WP_025728270.1, WP_084030329.1, WP_025727936.1, WP_025728603.1, WP_025730396.1, WP_025728040.1, WP_025730174.1, WP_025728933.1, WP_025728585.1, WP_025729112.1, WP_025729418.1, WP_025729322.1, WP_025729834.1, WP_025727950.1, WP_025729110.1, WP_025728054.1, WP_051452878.1, WP_025729446.1, WP_025729490.1, WP_025729060.1, WP_035446056.1, WP_025728735.1, WP_025729177.1, WP_025730554.1, WP_025729688.1, WP_025728639.1, WP_035446028.1, WP_035446112.1